# Terpenoid backbone biosynthesis - Hymenobacter nivis
KEGG pathway hnv00900
Organism: Hymenobacter nivis (Prokaryotes > Bacteria > Bacteroidota > Hymenobacter)
The steps and any description are KEGG's general ones. This genome's genes are matched to them by orthology.
Class: Metabolism > Metabolism of terpenoids and polyketides

Terpenoids, also known as isoprenoids, are a large class of natural products consisting of isoprene (C5) units. There are two biosynthetic pathways, the mevalonate pathway and the non-mevalonate pathway or the MEP/DOXP pathway, for the terpenoid building blocks: isopentenyl diphosphate (IPP) and dimethylallyl diphosphate (DMAPP). The action of prenyltransferases then generates higher-order building blocks: geranyl diphosphate (GPP), farsenyl diphosphate (FPP), and geranylgeranyl diphosphate (GGPP), which are the precursors of monoterpenoids (C10), sesquiterpenoids (C15), and diterpenoids (C20), respectively. Condensation of these building blocks gives rise to the precursors of sterols (C30) and carotenoids (C40). The MEP/DOXP pathway is absent in higher animals and fungi, but in green plants the MEP/DOXP and mevalonate pathways co-exist in separate cellular compartments. The MEP/DOXP pathway, operating in the plastids, is responsible for the formation of essential oil monoterpenes and linalyl acetate, some sesquiterpenes, diterpenes, and carotenoids and phytol. The mevalonate pathway, operating in the cytosol, gives rise to triterpenes, sterols, and most sesquiterpenes.

C5 isoprenoid biosynthesis, non-mevalonate pathway (module M00096, partly present)
1) D-Glyceraldehyde 3-phosphate + Pyruvate <=> 1-Deoxy-D-xylulose 5-phosphate. Pyruvate + D-Glyceraldehyde 3-phosphate <=> 1-Deoxy-D-xylulose 5-phosphate + CO2 (R05636, EC 2.2.1.7). Catalysed by 1-deoxy-D-xylulose-5-phosphate synthase: DDQ68_13440.
2) 1-Deoxy-D-xylulose 5-phosphate => 2-C-Methyl-D-erythritol 4-phosphate. 2-C-Methyl-D-erythritol 4-phosphate + NADP+ <=> 1-Deoxy-D-xylulose 5-phosphate + NADPH + H+ (R05688, EC 1.1.1.267). Catalysed by 1-deoxy-D-xylulose-5-phosphate reductoisomerase: DDQ68_11065.
3) 2-C-Methyl-D-erythritol 4-phosphate => 4-(Cytidine 5'-diphospho)-2-C-methyl-D-erythritol. 2-C-Methyl-D-erythritol 4-phosphate + CTP <=> 4-(Cytidine 5'-diphospho)-2-C-methyl-D-erythritol + Diphosphate (R05633, EC 2.7.7.60). Catalysed by 2-C-methyl-D-erythritol 4-phosphate cytidylyltransferase: DDQ68_15580.
4) 4-(Cytidine 5'-diphospho)-2-C-methyl-D-erythritol => 2-Phospho-4-(cytidine 5'-diphospho)-2-C-methyl-D-erythritol. 4-(Cytidine 5'-diphospho)-2-C-methyl-D-erythritol + ATP <=> 2-Phospho-4-(cytidine 5'-diphospho)-2-C-methyl-D-erythritol + ADP (R05634, EC 2.7.1.148). Catalysed by 4-diphosphocytidyl-2-C-methyl-D-erythritol kinase: DDQ68_19860.
5) 2-Phospho-4-(cytidine 5'-diphospho)-2-C-methyl-D-erythritol => 2-C-Methyl-D-erythritol 2,4-cyclodiphosphate. 2-Phospho-4-(cytidine 5'-diphospho)-2-C-methyl-D-erythritol <=> 2-C-Methyl-D-erythritol 2,4-cyclodiphosphate + CMP (R05637, EC 4.6.1.12). Catalysed by 2-C-methyl-D-erythritol 2,4-cyclodiphosphate synthase: DDQ68_13950.
6) 2-C-Methyl-D-erythritol 2,4-cyclodiphosphate => 1-Hydroxy-2-methyl-2-butenyl 4-diphosphate. 2-C-Methyl-D-erythritol 2,4-cyclodiphosphate + 2 Reduced ferredoxin <=> 1-Hydroxy-2-methyl-2-butenyl 4-diphosphate + H2O + 2 Oxidized ferredoxin (R08689, EC 1.17.7.1). Catalysed by (E)-4-hydroxy-3-methylbut-2-enyl-diphosphate synthase: ispG (DDQ68_02140). Alternatively: 1-Hydroxy-2-methyl-2-butenyl 4-diphosphate + H2O + Oxidized flavodoxin <=> 2-C-Methyl-D-erythritol 2,4-cyclodiphosphate + Reduced flavodoxin (R10859, EC 1.17.7.3). Catalysed by (E)-4-hydroxy-3-methylbut-2-enyl-diphosphate synthase: ispG.
7) 1-Hydroxy-2-methyl-2-butenyl 4-diphosphate => Isopentenyl diphosphate. 1-Hydroxy-2-methyl-2-butenyl 4-diphosphate + 2 Reduced ferredoxin + 2 H+ <=> Isopentenyl diphosphate + 2 Oxidized ferredoxin + H2O (R05884, EC 1.17.7.4). Catalysed by 4-hydroxy-3-methylbut-2-en-1-yl diphosphate reductase: DDQ68_22100, DDQ68_19470.
8) Isopentenyl diphosphate <=> Dimethylallyl diphosphate. Reaction R01123. No gene is listed for this step.

C10-C20 isoprenoid biosynthesis, bacteria (module M00364, partly present)
1) Dimethylallyl diphosphate + Isopentenyl diphosphate => Geranyl diphosphate. Dimethylallyl diphosphate + Isopentenyl diphosphate <=> Diphosphate + Geranyl diphosphate (R01658, EC 2.5.1.1). Catalysed by geranylgeranyl diphosphate synthase, type II: DDQ68_15405.
2) Geranyl diphosphate + Isopentenyl diphosphate => trans,trans-Farnesyl diphosphate. Geranyl diphosphate + Isopentenyl diphosphate <=> Diphosphate + trans,trans-Farnesyl diphosphate (R02003, EC 2.5.1.10). Catalysed by geranylgeranyl diphosphate synthase, type II: DDQ68_15405.
3) trans,trans-Farnesyl diphosphate + Isopentenyl diphosphate => Geranylgeranyl diphosphate. trans,trans-Farnesyl diphosphate + Isopentenyl diphosphate <=> Diphosphate + Geranylgeranyl diphosphate (R02061, EC 2.5.1.29). Catalysed by geranylgeranyl diphosphate synthase, type II: DDQ68_15405.

Further reactions
- Acetyl-CoA <=> Acetoacetyl-CoA. 2 Acetyl-CoA <=> CoA + Acetoacetyl-CoA (R00238, EC 2.3.1.9). Catalysed by acetyl-CoA C-acetyltransferase: DDQ68_02375.
- (S)-3-Hydroxy-3-methylglutaryl-CoA => (R)-Mevalonate. (R)-Mevalonate + CoA + 2 NADP+ <=> (S)-3-Hydroxy-3-methylglutaryl-CoA + 2 NADPH + 2 H+ (R02082, EC 1.1.1.34). Catalysed by hydroxymethylglutaryl-CoA reductase (NADPH): DDQ68_16370, DDQ68_17100.
- 1-Hydroxy-2-methyl-2-butenyl 4-diphosphate => Dimethylallyl diphosphate. Dimethylallyl diphosphate + 2 Oxidized ferredoxin + H2O <=> 1-Hydroxy-2-methyl-2-butenyl 4-diphosphate + 2 Reduced ferredoxin + 2 H+ (R08210, EC 1.17.7.4). Catalysed by 4-hydroxy-3-methylbut-2-en-1-yl diphosphate reductase: DDQ68_22100, DDQ68_19470.
- trans,trans-Farnesyl diphosphate => di-trans,poly-cis-Undecaprenyl diphosphate. trans,trans-Farnesyl diphosphate + 8 Isopentenyl diphosphate <=> di-trans,poly-cis-Undecaprenyl diphosphate + 8 Diphosphate (R06447, EC 2.5.1.31). Catalysed by undecaprenyl diphosphate synthase: DDQ68_18210.
- trans,trans-Farnesyl diphosphate => all-trans-Octaprenyl diphosphate. trans,trans-Farnesyl diphosphate + 5 Isopentenyl diphosphate <=> all-trans-Octaprenyl diphosphate + 5 Diphosphate (R09248, EC 2.5.1.90). Catalysed by octaprenyl-diphosphate synthase: DDQ68_22240.

Compounds on the reference map, across all species
Pyruvate; Acetyl-CoA; D-Glyceraldehyde 3-phosphate; Isopentenyl diphosphate; Dimethylallyl diphosphate; Acetoacetyl-CoA; Geranyl diphosphate; Geranylgeranyl diphosphate; (S)-3-Hydroxy-3-methylglutaryl-CoA; (R)-Mevalonate; trans,trans-Farnesyl diphosphate; (R)-5-Phosphomevalonate; (2E,6E)-Farnesol; (R)-5-Diphosphomevalonate; all-trans-Hexaprenyl diphosphate; cis-1,4-Polyisoprene; 2-trans,6-trans-Farnesal; all-trans-Nonaprenyl diphosphate; all-trans-Octaprenyl diphosphate; all-trans-Heptaprenyl diphosphate; Protein C-terminal S-farnesyl-L-cysteine; di-trans,poly-cis-Undecaprenyl diphosphate; Protein C-terminal S-farnesyl-L-cysteine methyl ester; Phytyl diphosphate; ditrans,polycis-Polyprenyl diphosphate; Polyprenol; 2-C-Methyl-D-erythritol 4-phosphate; 4-(Cytidine 5'-diphospho)-2-C-methyl-D-erythritol; 2-Phospho-4-(cytidine 5'-diphospho)-2-C-methyl-D-erythritol; 1-Deoxy-D-xylulose 5-phosphate; 2-C-Methyl-D-erythritol 2,4-cyclodiphosphate; 1-Hydroxy-2-methyl-2-butenyl 4-diphosphate; Isoprene; 2-cis,6-trans-Farnesyl diphosphate; all-trans-Decaprenyl diphosphate; trans,octacis-Decaprenyl diphosphate; Farnesylcysteine; 2-cis,6-cis-Farnesyl diphosphate; tritrans,heptacis-Undecaprenyl diphosphate; trans,polycis-Polyprenyl diphosphate; S-Farnesyl protein; trans,trans-Farnesyl phosphate; Isopentenyl phosphate; (R)-Mevalonate 3-phosphate; (R)-Mevalonate 3,5-bisphosphate; trans-Anhydromevalonate 5-phosphate

Related pathways
- Glycolysis / Gluconeogenesis; Ubiquinone and other terpenoid-quinone biosynthesis; Cysteine and methionine metabolism; Carotenoid biosynthesis
